Pathway: Pentose and glucuronate interconversions - Chenggangzhangella methanolivorans
KEGG pathway cmet00040
Organism: Chenggangzhangella methanolivorans (Prokaryotes > Bacteria > Alphaproteobacteria > Chenggangzhangella)
Projected from a reference pathway through KEGG orthologs, so not all of it need apply to this organism.
Only part of this genome's gene assignments is listed here.
Class: Metabolism > Carbohydrate metabolism

[Reactions]
  UDP-glucose <=> UDP-glucuronate. UDP-glucose + H2O + 2 NAD+ <=> UDP-glucuronate + 2 NADH + 2 H+ (R00286, EC 1.1.1.22). Catalysed by UDPglucose 6-dehydrogenase: K6K41_24110.
  D-Glucose 1-phosphate => UDP-glucose. UTP + D-Glucose 1-phosphate <=> Diphosphate + UDP-glucose (R00289, EC 2.7.7.9). Catalysed by UTP--glucose-1-phosphate uridylyltransferase: K6K41_06590.
  D-Ribulose 5-phosphate <=> D-Xylulose 5-phosphate (R01529, EC 5.1.3.1). Catalysed by ribulose-phosphate 3-epimerase: rpe (K6K41_25415).
